Alloclostridium_intestinigallinarum_corn_gapFilled_adapted (ParkinsonLab/Chicken_microbiome): Dummy subsystem
Organism: Candidatus Alloclostridium intestinigallinarum
52 reactions and 4 genes.

- H2O + Chitobiose => 2 N-Acetyl-D-glucosamine in the cytosol. chitobiose N-acetylglucosaminohydrolase (EC 3.2.1.52, 3.2.1.29, 3.2.1.30), encoded by k141_1041_5033_3600. KEGG R00022, R06141; MetaNetX MNXR95628.
- H2O + Galactosylglycerol => Glycerol + Galactose in the cytosol. Galactosylglycerol galactohydrolase (EC 3.2.1.22), encoded by k141_1327_286_1719. KEGG R01104; MetaNetX MNXR100115.
- H2O + Galactinol => Galactose + L-Inositol in the cytosol. 3-O-alpha-D-Galactosyl-1D-myo-inositol galactohydrolase (EC 3.2.1.22), encoded by k141_1327_286_1719. KEGG R01194, R06093; MetaNetX MNXR99984.
- H2O + Epimelibiose => Galactose + D-Mannose in the cytosol. Epimelibiose galactohydrolase (EC 3.2.1.22), encoded by k141_1327_286_1719. KEGG R01329, R06142; MetaNetX MNXR97918.
- H2O + Lactose-6-phosphate => Phosphate + LACT in the cytosol. glycosyl hydrolase family 35 protein (EC 3.2.1.23), encoded by k141_1467_1899_124 and k141_251_2165_3802.
- H2O + LACT => D-Glucose + Galactose in the cytosol. Lactose galactohydrolase (EC 3.2.1.108), encoded by k141_1467_1899_124 and k141_251_2165_3802. KEGG R01100, R06114; MetaNetX MNXR101000.
- H2O + LACT => Galactose + ALPHA-D-GLUCOSE in the cytosol. Lactose galactohydrolase (EC 3.2.1.108), encoded by k141_1467_1899_124 and k141_251_2165_3802.
- H2O + Melibiitol => Galactose + Sorbitol in the cytosol. Melibiitol galactohydrolase (EC 3.2.1.22), encoded by k141_1327_286_1719. KEGG R02926; MetaNetX MNXR101463.
- H2O + Stachyose => Galactose + Melitose in the cytosol. a-galactosidase (stachyose) (EC 3.2.1.22), encoded by k141_1327_286_1719. KEGG R03634, R06152; MetaNetX MNXR100010.
- H2O + Melitose => Sucrose + Galactose in the cytosol. Raffinose galactohydrolase (EC 3.2.1.22), encoded by k141_1327_286_1719. KEGG R01103, R06070; MetaNetX MNXR103419.
- H2O + Melitose => Sucrose + beta D-Galactose in the cytosol. Raffinose galactohydrolase (EC 3.2.1.22), encoded by k141_1327_286_1719.
- H2O + Melitose => Sucrose + alpha-D-Galactose in the cytosol. Raffinose galactohydrolase (EC 3.2.1.22), encoded by k141_1327_286_1719.
- H2O + Digalactosylceramide <=> Galactose + Cerebroside in the cytosol. alpha-galactosidase, putative / melibiase, putative / alpha-D-galactoside galactohydrolase, putative (EC 3.2.1.22), encoded by k141_1327_286_1719.
- H2O + DGDG <=> Galactose + MGDG in the cytosol. alpha-galactosidase, putative / melibiase, putative / alpha-D-galactoside galactohydrolase, putative (EC 3.2.1.22), encoded by k141_1327_286_1719.
- H2O + GM1 <=> Galactose + GM2 in the cytosol. glycosyl hydrolase family 35 protein (EC 3.2.1.23), encoded by k141_1467_1899_124 and k141_251_2165_3802.
- H2O + GM2 => N-Acetyl-D-chondrosamine + GM3 in the cytosol. N-Acetyl-D-galactosaminyl-(N-acetylneuraminyl)-D-galactosyl-D- glucosylceramide N-acetylhexosaminohydrolase (EC 3.2.1.52, 3.2.1.29, 3.2.1.30), encoded by k141_1041_5033_3600. KEGG R04586, R06004; MetaNetX MNXR108983.
- H2O + GM2 => GM3 + N-Acetyl-beta-D-galactosamine in the cytosol. N-Acetyl-D-galactosaminyl-(N-acetylneuraminyl)-D-galactosyl-D- glucosylceramide N-acetylhexosaminohydrolase (EC 3.2.1.52, 3.2.1.29, 3.2.1.30), encoded by k141_1041_5033_3600.
- H2O + Globoside => N-Acetyl-D-chondrosamine + Trihexosylceramide in the cytosol. Trihexosylceramide N-acetylhexosaminohydrolase (EC 3.2.1.52, 3.2.1.29, 3.2.1.30), encoded by k141_1041_5033_3600. KEGG R04184, R05963; MetaNetX MNXR108717.
- H2O + 3-Ketolactose => beta-D-Glucose + 3-Keto-beta-D-galactose in the cytosol. 3-Ketolactose galactohydrolase (EC 3.2.1.23), encoded by k141_1467_1899_124 and k141_251_2165_3802. KEGG R04783, R06144; MetaNetX MNXR109113.
- H2O + GA1 => Galactose + GA2 in the cytosol. Gal-beta1->3GalNAc-beta1->4Gal-beta1->4Glc-beta1->1'Cer galactohydrolase (EC 3.2.1.23), encoded by k141_1467_1899_124 and k141_251_2165_3802. KEGG R05112, R05994; MetaNetX MNXR109324.
- H2O + GA2 => LacCer + N-Acetyl-D-chondrosamine in the cytosol. beta-D-Galactosyl-1,4-beta-D-glucosylceramide N-acetylhexosaminohydrolase (EC 3.2.1.52, 3.2.1.29, 3.2.1.30), encoded by k141_1041_5033_3600. KEGG R03492, R06001; MetaNetX MNXR108207.
- H2O + LacCer => beta D-Galactose + Glucocerebroside in the cytosol. beta-D-Galactosyl-1,4-beta-D-glucosylceramide galactohydrolase (EC 3.2.1.23), encoded by k141_1467_1899_124 and k141_251_2165_3802.
- H2O + LacCer => Galactose + Glucocerebroside in the cytosol. beta-D-Galactosyl-1,4-beta-D-glucosylceramide galactohydrolase (EC 3.2.1.23), encoded by k141_1467_1899_124 and k141_251_2165_3802. KEGG R03355, R06099; MetaNetX MNXR108115.
- H2O + LacCer => Glucocerebroside + alpha-D-Galactose in the cytosol. R06099 (EC 3.2.1.23), encoded by k141_1467_1899_124 and k141_251_2165_3802.
- H2O + GA2 => LacCer + N-Acetyl-beta-D-galactosamine in the cytosol. beta-D-Galactosyl-1,4-beta-D-glucosylceramide N-acetylhexosaminohydrolase (EC 3.2.1.52, 3.2.1.29, 3.2.1.30), encoded by k141_1041_5033_3600.
- H2O + Manninotriose => Galactose + Melibiose in the cytosol. rxn03838 (EC 3.2.1.22), encoded by k141_1327_286_1719. KEGG R05549, R06096; MetaNetX MNXR101747.
- H2O + Melibiose => D-Glucose + Galactose in the cytosol. melibiose galactohydrolase (EC 3.2.1.22), encoded by k141_1327_286_1719. KEGG R01101, R06091; MetaNetX MNXR97317.
- H2O + Melibiose => beta-D-Glucose + alpha-D-Galactose in the cytosol. alpha-D-galactosidase (EC 3.2.1.22), encoded by k141_1327_286_1719.
- H2O + Melibiose => ALPHA-D-GLUCOSE + alpha-D-Galactose in the cytosol. melibiose galactohydrolase (EC 3.2.1.22), encoded by k141_1327_286_1719.
- H2O + Digalactosylceramide => Galactose + Cerebroside in the cytosol. Digalactosylceramide galactohydrolase (EC 3.2.1.22), encoded by k141_1327_286_1719.
- H2O + DGDG => Galactose + MGDG in the cytosol. Digalactosyl-diacylglycerol galactohydrolase (EC 3.2.1.22), encoded by k141_1327_286_1719. KEGG R04470; MetaNetX MNXR108908.
- H2O + GM1 => Galactose + GM2 in the cytosol. D-Galactosyl-N-acetyl-D-galactosaminyl-(N-acetylneuraminyl)-D- galactosyl-D-glucosylceramide galactohydrolase (EC 3.2.1.23), encoded by k141_1467_1899_124 and k141_251_2165_3802. KEGG R04633, R06010; MetaNetX MNXR109012.
- H2O + Chitobiose => 2 N-Acetyl-beta-D-glucosamine in the cytosol. chitobiose N-acetylglucosaminohydrolase (EC 3.2.1.52, 3.2.1.29, 3.2.1.30), encoded by k141_1041_5033_3600.
- H2O + Galactosylglycerol => Glycerol + beta D-Galactose in the cytosol. Galactosylglycerol galactohydrolase (EC 3.2.1.22), encoded by k141_1327_286_1719.
- H2O + Galactosylglycerol => Glycerol + alpha-D-Galactose in the cytosol. Galactosylglycerol galactohydrolase (EC 3.2.1.22), encoded by k141_1327_286_1719.
- H2O + Galactinol => L-Inositol + beta D-Galactose in the cytosol. 1-alpha-D-Galactosyl-myo-inositol galactohydrolase (EC 3.2.1.22), encoded by k141_1327_286_1719.
- H2O + Galactinol => L-Inositol + alpha-D-Galactose in the cytosol. 1-alpha-D-Galactosyl-myo-inositol galactohydrolase (EC 3.2.1.22), encoded by k141_1327_286_1719.
- H2O + Epimelibiose => alpha-D-Galactose + ALPHA-D-MANNOSE in the cytosol. Epimelibiose galactohydrolase (EC 3.2.1.22), encoded by k141_1327_286_1719.
- H2O + Melibiitol => Sorbitol + beta D-Galactose in the cytosol. Melibiitol galactohydrolase (EC 3.2.1.22), encoded by k141_1327_286_1719.
- H2O + Melibiitol => Sorbitol + alpha-D-Galactose in the cytosol. Melibiitol galactohydrolase (EC 3.2.1.22), encoded by k141_1327_286_1719.
- H2O + Stachyose => Melitose + beta D-Galactose in the cytosol. R03634 (EC 3.2.1.22), encoded by k141_1327_286_1719.
- H2O + Stachyose => Melitose + alpha-D-Galactose in the cytosol. R03634 (EC 3.2.1.22), encoded by k141_1327_286_1719.
- H2O + Digalactosylceramide => beta D-Galactose + Cerebroside in the cytosol. Digalactosylceramide galactohydrolase (EC 3.2.1.22), encoded by k141_1327_286_1719.
- H2O + Digalactosylceramide => Cerebroside + alpha-D-Galactose in the cytosol. Digalactosylceramide galactohydrolase (EC 3.2.1.22), encoded by k141_1327_286_1719.
- H2O + Globoside => Trihexosylceramide + N-Acetyl-beta-D-galactosamine in the cytosol. Trihexosylceramide N-acetylhexosaminohydrolase (EC 3.2.1.52, 3.2.1.29, 3.2.1.30), encoded by k141_1041_5033_3600.
- H2O + 2,3-Di-O-acyl-1-O-(6-O-alpha-D-galactosyl-beta-D-galactosyl)-D- glycerol => beta D-Galactose + MGDG in the cytosol. Digalactosyl-diacylglycerol galactohydrolase (EC 3.2.1.22), encoded by k141_1327_286_1719.
- H2O + 2,3-Di-O-acyl-1-O-(6-O-alpha-D-galactosyl-beta-D-galactosyl)-D- glycerol => MGDG + alpha-D-Galactose in the cytosol. Digalactosyl-diacylglycerol galactohydrolase (EC 3.2.1.22), encoded by k141_1327_286_1719.
- H2O + GM1 => beta D-Galactose + GM2 in the cytosol. D-Galactosyl-N-acetyl-D-galactosaminyl-(N-acetylneuraminyl)-D- galactosyl-D-glucosylceramide galactohydrolase (EC 3.2.1.23), encoded by k141_1467_1899_124 and k141_251_2165_3802.
- H2O + GM1 => GM2 + alpha-D-Galactose in the cytosol. D-Galactosyl-N-acetyl-D-galactosaminyl-(N-acetylneuraminyl)-D- galactosyl-D-glucosylceramide galactohydrolase (EC 3.2.1.23), encoded by k141_1467_1899_124 and k141_251_2165_3802.
- H2O + GA1 => beta D-Galactose + GA2 in the cytosol. Gal-beta1->3GalNAc-beta1->4Gal-beta1->4Glc-beta1->1'Cer galactohydrolase (EC 3.2.1.23), encoded by k141_1467_1899_124 and k141_251_2165_3802.
- H2O + GA1 => GA2 + alpha-D-Galactose in the cytosol. Gal-beta1->3GalNAc-beta1->4Gal-beta1->4Glc-beta1->1'Cer galactohydrolase (EC 3.2.1.23), encoded by k141_1467_1899_124 and k141_251_2165_3802.
- H2O + Manninotriose => Melibiose + alpha-D-Galactose in the cytosol. R05549 (EC 3.2.1.22), encoded by k141_1327_286_1719.